Metabolism of nitric oxide: NOS3 activation and regulation

Organism: Xenopus tropicalis
Source: Reactome R-XTR-202131; GO: nitric oxide metabolic process (GO:0046209)

Inferred computationally, by protein orthology, from the curated human pathway; names of forms and residue numbers follow that pathway's proteins.

References, PMID: 16722822, 17237348, 12842859

Parent pathway: Metabolism
Sub-pathways:
- eNOS activation

Genes (sub-pathways included) (4): cyb5b, cygb, ddah1, spr